# Sulfur relay system - Paralichthys olivaceus (Japanese flounder)
KEGG pathway pov04122
Organism: Paralichthys olivaceus (Japanese flounder) (Eukaryotes > Animals > Fishes > other Teleostei)
Projected from a reference pathway through KEGG orthologs, so not all of it need apply to this organism.
Class: Genetic Information Processing > Folding, sorting and degradation

Interactions and regulation (reference wiring, genes placed by orthology)
* nfs1 activates 109623935 [TST].
* 109623935 [TST] activates mocs3.
* ctu1 activates ctu2.
* nfs1 activates mocs3.
* urm1 activates mocs3.
* 109640147 [MOCS2B] binds mocs3 and mocs2.

Genes
* 109623935: 3-mercaptopyruvate sulfurtransferase-like [K01011; EC 2.8.1.1, 2.8.1.2]
* 109640147: molybdopterin synthase catalytic subunit [K03635; EC 2.8.1.12]
* nfs1 (109642408): cysteine desulfurase [K04487; EC 2.8.1.7]
* mocs3 (109627928): adenylyltransferase and sulfurtransferase [K11996; EC 2.7.7.80, 2.8.1.11]
* urm1 (109626111): ubiquitin related modifier 1 [K12161]
* ctu1 (109633579): cytoplasmic tRNA 2-thiolation protein 1 [K14168; EC 2.7.7.-]
* ctu2 (109639874): cytoplasmic tRNA 2-thiolation protein 2 [K14169]
* mocs2 (109640148): molybdopterin synthase sulfur carrier subunit [K21232]
